L-homocysteine biosynthesis in Prauserella sediminis

Class: Amino-acid biosynthesis. Proteins placed by automatic annotation (unreviewed entries).

Sub-pathway: L-homocysteine from S-adenosyl-L-homocysteine
Step 1 of 1: adenosylhomocysteinase (EC 3.13.2.1). Genes: ahcY (FB384_003320, A0A839XWK9)
  S-adenosyl-L-homocysteine + H2O = L-homocysteine + adenosine [RHEA:21708]
